Nucleotide metabolism > pyrimidines
Anthoceros agrestis, MapMan bin assignment (PLAZA 5.0)

Identifier: 6.2
Parent bin: Nucleotide metabolism
Child terms with annotated genes: Nucleotide metabolism > pyrimidines > de novo biosynthesis (8); Nucleotide metabolism > pyrimidines > salvage pathway (2); Nucleotide metabolism > pyrimidines > phosphotransfers (3); Nucleotide metabolism > pyrimidines > catabolism (9)

Nucleotide metabolism > pyrimidines > de novo biosynthesis (8):
- AagrBONN_evm.TU.Sc2ySwM_117.3888
- AagrBONN_evm.TU.Sc2ySwM_117.1845
- AagrBONN_evm.TU.Sc2ySwM_369.138
- AagrBONN_evm.TU.Sc2ySwM_368.189
- AagrBONN_evm.TU.Sc2ySwM_368.734
- AagrBONN_evm.TU.Sc2ySwM_340.305
- AagrBONN_evm.TU.Sc2ySwM_117.50
- AagrBONN_evm.TU.Sc2ySwM_228.578

Nucleotide metabolism > pyrimidines > salvage pathway (2):
AagrBONN_evm.TU.Sc2ySwM_228.3184, AagrBONN_evm.TU.Sc2ySwM_368.697

Nucleotide metabolism > pyrimidines > phosphotransfers (3):
- AagrBONN_evm.TU.Sc2ySwM_228.3143
- AagrBONN_evm.TU.Sc2ySwM_368.567
- AagrBONN_evm.TU.Sc2ySwM_344.1818

Nucleotide metabolism > pyrimidines > catabolism (9):
AagrBONN_evm.TU.Sc2ySwM_368.760, AagrBONN_evm.TU.Sc2ySwM_117.1630, AagrBONN_evm.TU.Sc2ySwM_228.5516, AagrBONN_evm.TU.Sc2ySwM_117.291, AagrBONN_evm.TU.Sc2ySwM_362.1270, AagrBONN_evm.TU.Sc2ySwM_344.1110, AagrBONN_evm.TU.Sc2ySwM_344.922, AagrBONN_evm.TU.Sc2ySwM_368.3134, AagrBONN_evm.TU.Sc2ySwM_228.2835
